Amino acid metabolism > amino acid degradation > branched-chain amino acids > leucine > methylcrotonoyl-CoA carboxylase heterodimer > subunit beta
Zea mays, MapMan bin assignment (MapMan store resource 537)

Identifier: 4.6.7.5.1.2
Parent bin: Amino acid metabolism > amino acid degradation > branched-chain amino acids > leucine > methylcrotonoyl-CoA carboxylase heterodimer

Genes assigned to this bin (1):
- LOC100281617 (uncharacterized LOC100281617)
